Proteasomal Pup-dependent pathway in Nonomuraea zeae

Class: Protein degradation. Proteins placed by automatic annotation (unreviewed entries).

Other members. Genes: prcA (ETD85_61915, A0A5S4EZ42), prcB (ETD85_61920, A0A5S4EZ96), pafA (ETD85_55440, A0A5S4FCZ1), pup (ETD85_55050, A0A5S4FEB3), pafA (ETD85_04265, A0A5S4H0V6)
